phenylalanine biosynthesis I

Organism: Solanum lycopersicum
Source: LycoCyc Gramene table (computationally predicted pathway/genome database)

Reactions in order:
1. chorismate => prephenate (EC 5.4.99.5; CHORISMATEMUT-RXN)
   enzyme: chorismate mutase, encoded by SGN-U585231
2. H+ + prephenate => 3-phenyl-2-oxopropanoate + H2O + CO2 (EC 4.2.1.51; PREPHENATEDEHYDRAT-RXN)
   enzyme: prephenate dehydratase, encoded by SGN-U572934, SGN-U573963, SGN-U573964, SGN-U583010, SGN-U588818, SGN-U562707
3. 3-phenyl-2-oxopropanoate + L-glutamate <=> L-phenylalanine + 2-oxoglutarate (EC 2.6.1.57; PHEAMINOTRANS-RXN)
   enzyme: aspartate transaminase, encoded by SGN-U589729, SGN-U562779, SGN-U566333

Genes (10): SGN-U585231, SGN-U572934, SGN-U573963, SGN-U573964, SGN-U583010, SGN-U588818, SGN-U562707, SGN-U589729, SGN-U562779, SGN-U566333

Identifier: PHESYN
Pathway class: L-phenylalanine Biosynthesis
Linked pathways: prephenate -> tyrosine biosynthesis I
Evidence in the reference record: experimental
